# Vesicle trafficking > exocytic trafficking > Exocyst complex > component EXO84

Organism: Lotus japonicus
Source: MapMan bin assignment (MapMan store resource 543)

Genes assigned to this bin (4):
lotjagi3g1v0343400, lotjagi4g1v0084900, lotjagi1g1v0572000, lotjagi2g1v0310900

Identifier: 22.4.1.8
Parent bin: Vesicle trafficking > exocytic trafficking > Exocyst complex
